Protein biosynthesis > ribosome biogenesis > large ribosomal subunit (LSU) > LSU processome > 60S ribosomal subunit cytoplasmic maturation > maturation factor (NSA2)
Zoysia japonica ssp. nagirizaki, MapMan bin assignment (PLAZA 5.0)

Identifier: 17.1.2.2.3.3
Parent bin: Protein biosynthesis > ribosome biogenesis > large ribosomal subunit (LSU) > LSU processome > 60S ribosomal subunit cytoplasmic maturation

Genes assigned to this bin (2):
- Zjn_sc00003.1.g00800.1.sm.mkhc
- Zjn_sc00010.1.g01380.1.am.mkhc
